Lipopolysaccharide biosynthesis in Klebsiella oxytoca ERR2221335
Subsystem of AGORA2 Klebsiella oxytoca ERR2221335, a genome-scale metabolic model of Klebsiella oxytoca ERR2221335, version 2.01. It holds 30 reactions and 20 genes.
Reactions are grouped by the subsystem they have in other AGORA2 strains.

1. 3-deoxy-D-manno-octulosonic-acid 8-phosphate synthease, reversible, EC 2.5.1.55
   D-Arabinose 5-phosphate + H2O + Phosphoenolpyruvate <-> 3-Deoxy-D-manno-octulosonate 8-phosphate + phosphate  (cytoplasm)
   Genes: ERR2221335.contigs.RAST.CDS.4042

2. 3-deoxy-manno-octulosonate-8-phosphatase, EC 3.1.3.45
   H2O + 3-Deoxy-D-manno-octulosonate 8-phosphate -> 3-Deoxy-D-manno-2-octulosonate + phosphate  (cytoplasm)
   Genes: ERR2221335.contigs.RAST.CDS.2545

3. 3-deoxy-manno-octulosonate cytidylyltransferase, EC 2.7.7.38
   CTP + 3-Deoxy-D-manno-2-octulosonate -> CMP-3-deoxy-D-manno-octulosonate + Diphosphate  (cytoplasm)
   Genes: ERR2221335.contigs.RAST.CDS.1409

4. 3-deoxy-D-manno-octulosonic acid transferase, EC 2.4.99.13
   CMP-3-deoxy-D-manno-octulosonate + KDO-lipid IV(A) <-> CMP + H+ + KDO(2)-lipid IV(A)  (cytoplasm)
   Genes: ERR2221335.contigs.RAST.CDS.1086

5. Endotoxin Synthesis (lauroyl transferase), EC 2.3.1.-
   Dodecanoyl-ACP (n-C12:0ACP) + KDO(2)-lipid IV(A) -> acyl carrier protein + KDO(2)-lipid IV(A) with laurate  (cytoplasm)
   Genes: ERR2221335.contigs.RAST.CDS.2477 or ERR2221335.contigs.RAST.CDS.1817 or ERR2221335.contigs.RAST.CDS.3866

6. Endotoxin Synthesis (myristoyl transferase), EC 2.3.1.-
   KDO(2)-lipid IV(A) with laurate + Myristoyl-ACP (n-C14:0ACP) -> acyl carrier protein + KDO(2)-lipid (A)  (cytoplasm)

7. heptosyltransferase I (LPS core synthesis), EC 2.4.1.-
   ADP-L-glycero-D-manno-heptose + KDO(2)-lipid (A) -> ADP + H+ + heptosyl-kdo2-lipidA  (cytoplasm)
   Genes: ERR2221335.contigs.RAST.CDS.1095

8. heptosyltransferase II (LPS core synthesis), EC 2.4.1.-
   ADP-L-glycero-D-manno-heptose + heptosyl-kdo2-lipidA -> ADP + H+ + heptosyl-heptosyl-kdo2-lipidA  (cytoplasm)
   Genes: ERR2221335.contigs.RAST.CDS.1096

9. LPS heptose kinase I (LPS core synthesis), EC 2.7.1.166
   ATP + heptosyl-heptosyl-kdo2-lipidA -> ADP + H+ + phospho-heptosyl-heptosyl-kdo2-lipidA  (cytoplasm)

10. heptosyltransferase III (LPS core synthesis), EC 2.4.1.-
   ADP-L-glycero-D-manno-heptose + phospho-heptosyl-heptosyl-kdo2-lipidA -> ADP + H+ + heptosyl-phospho-heptosyl-heptosyl-kdo2-lipidA  (cytoplasm)
   Genes: ERR2221335.contigs.RAST.CDS.1090

11. LPS heptose kinase II (LPS core synthesis), EC 2.7.1.167
   ATP + heptosyl-phospho-heptosyl-heptosyl-kdo2-lipidA -> ADP + H+ + phospho-heptosyl-phospho-heptosyl-heptosyl-kdo2-lipidA  (cytoplasm)

12. 3-deoxy-D-manno-octulosonic acid transferase III (LPS core biosynthesis), EC 2.4.99.12
   CMP-3-deoxy-D-manno-octulosonate + phospho-heptosyl-phospho-heptosyl-heptosyl-kdo2-lipidA -> CMP + H+ + kdo-phospho-heptosyl-phospho-heptosyl-heptosyl-kdo2-lipidA  (cytoplasm)
   Genes: ERR2221335.contigs.RAST.CDS.1094

13. rhamnosyltransferase I (LPS core biosynthesis), EC 2.4.1.-
   dTDP-L-rhamnose + kdo-phospho-heptosyl-phospho-heptosyl-heptosyl-kdo2-lipidA -> dTDP + H+ + inner core oligosaccharide lipid A (E coli)  (cytoplasm)

14. glucosyltransferase I (LPS core synthesis), EC 2.4.1.-
   inner core oligosaccharide lipid A (E coli) + UDPglucose -> glucosyl-inner core oligosaccharide lipid A + H+ + UDP  (cytoplasm)
   Genes: ERR2221335.contigs.RAST.CDS.1089

15. galactosyltransferase I (LPS core synthesis), EC 2.4.1.-
   glucosyl-inner core oligosaccharide lipid A + UDPglucose -> galactosyl-glucosyl-inner core oligosaccharide lipid A + H+ + UDP  (cytoplasm)

16. glucosyltransferase II (LPS core synthesis), EC 2.4.1.-
   galactosyl-glucosyl-inner core oligosaccharide lipid A + UDPglucose -> glucosyl-galactosyl-glucosyl-inner core oligosaccharide lipid A + H+ + UDP  (cytoplasm)

17. glucosyltransferase III (LPS core synthesis), EC 2.4.1.-
   glucosyl-galactosyl-glucosyl-inner core oligosaccharide lipid A + UDPglucose -> glucosyl-glucosyl-galactosyl-glucosyl-inner core oligosaccharide lipid A + H+ + UDP  (cytoplasm)

18. heptosyltransferase IV (LPS core synthesis), EC 2.4.1.56
   ADP-L-glycero-D-manno-heptose + glucosyl-glucosyl-galactosyl-glucosyl-inner core oligosaccharide lipid A -> ADP + core oligosaccharide lipid A + H+  (cytoplasm)

19. 3-deoxy-D-manno-octulosonic acid transferase, EC 2.4.99.12
   CMP-3-deoxy-D-manno-octulosonate + 2,3,23-Tetrakis(beta-hydroxymyristoyl)-D-glucosaminyl-1,6-beta-D-glucosamine 1,4-bisphosphate -> CMP + H+ + KDO-lipid IV(A)  (cytoplasm)
   Genes: ERR2221335.contigs.RAST.CDS.1086

20. sedoheptulose 7-phosphate isomerase (reversible), EC 5.3.1.-
   Sedoheptulose 7-phosphate <-> D-Glycero-D-manno-heptose 7-phosphate  (cytoplasm)

21. D-glycero-D-manno-heptose 7-phosphate kinase, EC 2.7.1.167, 2.7.7.70
   ATP + D-Glycero-D-manno-heptose 7-phosphate -> ADP + D-Glycero-D-manno-heptose 1,7-bisphosphate + H+  (cytoplasm)

22. D-glycero-D-manno-heptose 1,7-bisphosphate phosphatase, EC 3.1.3.82, 3.1.3.83
   D-Glycero-D-manno-heptose 1,7-bisphosphate + H2O -> D-Glycero-D-manno-heptose 1-phosphate + phosphate  (cytoplasm)
   Genes: ERR2221335.contigs.RAST.CDS.1986

23. D-glycero-D-manno-hepose 1-phosphate adenyltransferase, EC 2.7.1.167, 2.7.7.70
   ATP + D-Glycero-D-manno-heptose 1-phosphate + H+ -> ADP-D-glycero-D-manno-heptose + Diphosphate  (cytoplasm)

24. ADP-D-glycero-D-manno-heptose epimerase, EC 5.1.3.20
   ADP-D-glycero-D-manno-heptose -> ADP-L-glycero-D-manno-heptose  (cytoplasm)
   Genes: ERR2221335.contigs.RAST.CDS.1097

25. dTDP-4-dehydrorhamnose reductase, reversible, EC 1.1.1.133
   dTDP-4-dehydro-6-deoxy-L-mannose(2-) + H+ + NADPH <-> dTDP-L-rhamnose + NADP+  (cytoplasm)
   Genes: ERR2221335.contigs.RAST.CDS.2292

26. UDP-3-O-acetylglucosamine deacetylase, EC 3.5.1.108
   H2O + UDP-3-O-(3-hydroxytetradecanoyl)-N-acetylglucosamine -> Acetate + UDP-3-O-(3-hydroxytetradecanoyl)-D-glucosamine  (cytoplasm)
   Genes: ERR2221335.contigs.RAST.CDS.2119

27. UDP-3-O-(3-hydroxymyristoyl)glucosamine acyltransferase, EC 2.3.1.191
   (R)-3-Hydroxytetradecanoyl-[acyl-carrier protein] + UDP-3-O-(3-hydroxytetradecanoyl)-D-glucosamine -> acyl carrier protein + H+ + UDP-2,3-bis(3-hydroxytetradecanoyl)glucosamine  (cytoplasm)
   Genes: ERR2221335.contigs.RAST.CDS.2009

28. Lipid A disaccaride synthase, EC 2.4.1.182
   2,3-Bis(3-hydroxytetradecanoyl)-beta-D-glucosaminyl 1-phosphate + UDP-2,3-bis(3-hydroxytetradecanoyl)glucosamine -> H+ + Lipid A Disaccharide + UDP  (cytoplasm)
   Genes: ERR2221335.contigs.RAST.CDS.2006

29. Tetraacyldisaccharide 4kinase, EC 2.7.1.130
   ATP + Lipid A Disaccharide -> ADP + H+ + 2,3,23-Tetrakis(beta-hydroxymyristoyl)-D-glucosaminyl-1,6-beta-D-glucosamine 1,4-bisphosphate  (cytoplasm)
   Genes: ERR2221335.contigs.RAST.CDS.1406

30. UDP-sugar hydrolase, EC 3.6.1.45
   H2O + UDP-2,3-bis(3-hydroxytetradecanoyl)glucosamine -> 2 H+ + 2,3-Bis(3-hydroxytetradecanoyl)-beta-D-glucosaminyl 1-phosphate + UMP  (cytoplasm)
   Genes: ERR2221335.contigs.RAST.CDS.4397